LPS O-antigen biosynthesis in Xenorhabdus vietnamensis

Class: Bacterial outer membrane biogenesis. Proteins placed by automatic annotation (unreviewed entries).

Member: UDP-N-acetylglucosamine--undecaprenyl-phosphate N-acetylglucosaminephosphotransferase (EC 2.7.8.33). Genes: wecA (Xvie_00473, A0A1Y2SG95)
  di-trans,octa-cis-undecaprenyl phosphate + UDP-N-acetyl-alpha-D-glucosamine = N-acetyl-alpha-D-glucosaminyl-di-trans,octa-cis-undecaprenyl diphosphate + UMP [RHEA:28090]
